Organism: Pelodictyon phaeoclathratiforme BU-1. Proteins placed by automatic annotation (unreviewed entries).

Sub-pathway: XMP from IMP
Step 1 of 1: IMP dehydrogenase (EC 1.1.1.205). Genes: guaB (Ppha_1790, B4SBG8)
  IMP + NAD(+) + H2O = XMP + NADH + H(+) [RHEA:11708]

Pathway: XMP biosynthesis via de novo pathway (purine metabolism) in Pelodictyon phaeoclathratiforme BU-1.
